# Base excision repair - Massilia antarctica
KEGG pathway manc03410
Organism: Massilia antarctica (Prokaryotes > Bacteria > Betaproteobacteria > Massilia)
The steps and any description are KEGG's general ones. This genome's genes are matched to them by orthology.
Class: Genetic Information Processing > Replication and repair

Genes:
  nth (IV454_14595): endonuclease III [K10773; EC 3.2.2.-, 4.2.99.18]
  IV454_30995: uracil-DNA glycosylase [K03648; EC 3.2.2.27]
  mutY (IV454_10670): A/G-specific adenine glycosylase [K03575; EC 3.2.2.31]
  IV454_03830: DNA-3-methyladenine glycosylase [K03652; EC 3.2.2.21]
  mutM (IV454_10680): bifunctional DNA-formamidopyrimidine glycosylase/DNA-(apurinic or apyrimidinic site) lyase [K10563; EC 3.2.2.23, 4.2.99.18]
  IV454_11720: endonuclease [K05522; EC 3.2.2.-, 4.2.99.18]
  IV454_01175: DNA-3-methyladenine glycosylase 2 family protein [K01247; EC 3.2.2.21]
  IV454_20755: DNA-3-methyladenine glycosylase 2 family protein [K01247; EC 3.2.2.21]
  IV454_11545: DNA-3-methyladenine glycosylase I [K01246; EC 3.2.2.20]
  IV454_05145: UdgX family uracil-DNA binding protein [K21929; EC 3.2.2.27]
  IV454_28180: uracil-DNA glycosylase [K21929; EC 3.2.2.27]
  xth (IV454_12835): exodeoxyribonuclease III [K01142; EC 3.1.11.2]
  xth (IV454_17225): exodeoxyribonuclease III [K01142; EC 3.1.11.2]
  xth (IV454_27120): exodeoxyribonuclease III [K01142; EC 3.1.11.2]
  polA (IV454_13415): DNA polymerase I [K02335; EC 2.7.7.7]
  recJ (IV454_22545): single-stranded-DNA-specific exonuclease RecJ [K07462; EC 3.1.-.-]
  ligA (IV454_26875): NAD-dependent DNA ligase LigA [K01972; EC 6.5.1.2]
